Organism: Oryza alta
Source: MapMan bin assignment (PLAZA 5.0)

Cofactor (4):
GWHGAZTO019089, GWHGAZTO073043, GWHGAZTO021428, GWHGAZTO070702

Cofactor (2):
GWHGAZTO032275 GWHGAZTO046247

Cofactor (2):
GWHGAZTO019031 GWHGAZTO070654

Cofactor (3):
GWHGAZTO061643, GWHGAZTO009323, GWHGAZTO061642

Cofactor (5):
GWHGAZTO081416, GWHGAZTO032350, GWHGAZTO017023, GWHGAZTO017024, GWHGAZTO032351

MapMan bin: Cytoskeleton organisation > actin and tubulin folding > post-CCT Tubulin folding pathway > TFC tubulin folding cofactors
Identifier: 20.3.3.1
Parent bin: Cytoskeleton organisation > actin and tubulin folding > post-CCT Tubulin folding pathway
Child terms with annotated genes: Cytoskeleton organisation > actin and tubulin folding > post-CCT Tubulin folding pathway > TFC tubulin folding cofactors > cofactor (TFC-A) (4); Cytoskeleton organisation > actin and tubulin folding > post-CCT Tubulin folding pathway > TFC tubulin folding cofactors > cofactor (TFC-B) (2); Cytoskeleton organisation > actin and tubulin folding > post-CCT Tubulin folding pathway > TFC tubulin folding cofactors > cofactor (TFC-C) (2); Cytoskeleton organisation > actin and tubulin folding > post-CCT Tubulin folding pathway > TFC tubulin folding cofactors > cofactor (TFC-D) (3); Cytoskeleton organisation > actin and tubulin folding > post-CCT Tubulin folding pathway > TFC tubulin folding cofactors > cofactor (TFC-E) (5)
